Pyridoxal 5'-phosphate salvage in Amaricoccus solimangrovi

Class: Cofactor metabolism. Proteins placed by automatic annotation (unreviewed entries).

Sub-pathway: pyridoxal 5'-phosphate from pyridoxine 5'-phosphate
Step 1 of 1: pyridoxal 5'-phosphate synthase (EC 1.4.3.5). Genes: pdxH (FJM51_17935, A0A501WIS8)
  pyridoxine 5'-phosphate + O2 = pyridoxal 5'-phosphate + H2O2 [RHEA:15149]
  pyridoxamine 5'-phosphate + O2 + H2O = pyridoxal 5'-phosphate + H2O2 + NH4(+) [RHEA:15817]
